Organism: Acinetobacter shaoyimingii. Proteins placed by automatic annotation (unreviewed entries).

Sub-pathway: glutathione from L-cysteine and L-glutamate
Step 1 of 2: glutamate--cysteine ligase (EC 6.3.2.2). Genes: gshA (G8E00_15510, A0A6G8RZG8)
  L-cysteine + L-glutamate + ATP = gamma-L-glutamyl-L-cysteine + ADP + phosphate + H(+) [RHEA:13285]
Step 2 of 2: glutathione synthase (EC 6.3.2.3). Genes: gshB (G8E00_00860, A0A6G8RS44)
  gamma-L-glutamyl-L-cysteine + glycine + ATP = glutathione + ADP + phosphate + H(+) [RHEA:13557]

Pathway: glutathione biosynthesis (sulfur metabolism) in Acinetobacter shaoyimingii.
